FMN biosynthesis in Microbacterium paludicola

Class: Cofactor biosynthesis. Proteins placed by automatic annotation (unreviewed entries).

Sub-pathway: FMN from riboflavin (ATP route)
Step 1 of 1: riboflavin kinase (EC 2.7.1.26); FAD synthase (EC 2.7.7.2). Genes: E4U02_05490 (A0A4Y9FWU5)
  riboflavin + ATP = FMN + ADP + H(+) [RHEA:14357]
  FMN + ATP + H(+) = FAD + diphosphate [RHEA:17237]
